Transport, extracellular in Bacillus pumilus SAFR 032 (part 2 of 2)
Subsystem of AGORA2 Bacillus pumilus SAFR 032, a genome-scale metabolic model of Bacillus pumilus SAFR 032, version 2.01. It holds 163 reactions and 153 genes.

78. Glycyl-L-glutamate transport via ABC system (GLYGLUabc)
   ATP [cytosol] + Glycyl-L-glutamate [extracellular space] + H2O [cytosol] -> ADP [cytosol] + Glycyl-L-glutamate [cytosol] + H+ [cytosol] + phosphate [cytosol]
   Genes: (BPUM_RS04175 or BPUM_RS05460 or BPUM_RS05520 or BPUM_RS06085) or (BPUM_RS06055 or opp3C [BPUM_RS05510] or opp4C [BPUM_RS05475]) or (BPUM_RS04170 or BPUM_RS06060 or BPUM_RS05455 or BPUM_RS05515) or BPUM_RS04180 or (BPUM_RS05465 or BPUM_RS05500 or BPUM_RS06065)
   MetaNetX MNXR66729

79. Transport of Glycylleucine by the Apical Pept1 Amino Acid Transporters (GLYLEUPEPT1tc)
   Glycylleucine [extracellular space] + H+ [extracellular space] -> Glycylleucine [cytosol] + H+ [cytosol]
   Genes: (BPUM_RS04175 or BPUM_RS05460 or BPUM_RS06085 or BPUM_RS05520) or (BPUM_RS06055 or opp3C [BPUM_RS05510] or opp4C [BPUM_RS05475]) or (BPUM_RS05515 or BPUM_RS05455 or BPUM_RS06060 or BPUM_RS04170) or BPUM_RS04180 or (BPUM_RS06065 or BPUM_RS05500 or BPUM_RS05465)
   MetaNetX MNXR100350

80. Glycyl-L-methionine transport via ABC system (GLYMETabc)
   ATP [cytosol] + Glycyl-L-methionine [extracellular space] + H2O [cytosol] -> ADP [cytosol] + Glycyl-L-methionine [cytosol] + H+ [cytosol] + phosphate [cytosol]
   Genes: (BPUM_RS06085 or BPUM_RS05520 or BPUM_RS05460 or BPUM_RS04175) or (BPUM_RS06055 or opp4C [BPUM_RS05475] or opp3C [BPUM_RS05510]) or (BPUM_RS04170 or BPUM_RS06060 or BPUM_RS05455 or BPUM_RS05515) or BPUM_RS04180 or (BPUM_RS06065 or BPUM_RS05465 or BPUM_RS05500)
   MetaNetX MNXR66730

81. Glycyl-L-phenylalanine transport via ABC system (GLYPHEabc)
   ATP [cytosol] + Glycylphenylalanine [extracellular space] + H2O [cytosol] -> ADP [cytosol] + Glycylphenylalanine [cytosol] + H+ [cytosol] + phosphate [cytosol]
   Genes: (BPUM_RS04175 or BPUM_RS06085 or BPUM_RS05520 or BPUM_RS05460) or (opp3C [BPUM_RS05510] or opp4C [BPUM_RS05475] or BPUM_RS06055) or (BPUM_RS05515 or BPUM_RS05455 or BPUM_RS06060 or BPUM_RS04170) or BPUM_RS04180 or (BPUM_RS06065 or BPUM_RS05465 or BPUM_RS05500)
   MetaNetX MNXR29610

82. Glycyl-L-proline transport via ABC system (GLYPROabc)
   ATP [cytosol] + Glycylproline [extracellular space] + H2O [cytosol] -> ADP [cytosol] + Glycylproline [cytosol] + H+ [cytosol] + phosphate [cytosol]
   Genes: (BPUM_RS06085 or BPUM_RS05520 or BPUM_RS05460 or BPUM_RS04175) or (opp4C [BPUM_RS05475] or opp3C [BPUM_RS05510] or BPUM_RS06055) or (BPUM_RS04170 or BPUM_RS06060 or BPUM_RS05455 or BPUM_RS05515) or BPUM_RS04180 or (BPUM_RS05465 or BPUM_RS05500 or BPUM_RS06065)
   MetaNetX MNXR27780

83. Glycyl-L-tyrosine transport via ABC system (GLYTYRabc)
   ATP [cytosol] + Glycyl-L-tyrosine [extracellular space] + H2O [cytosol] -> ADP [cytosol] + Glycyl-L-tyrosine [cytosol] + H+ [cytosol] + phosphate [cytosol]
   Genes: (BPUM_RS04175 or BPUM_RS05460 or BPUM_RS06085 or BPUM_RS05520) or (BPUM_RS06055 or opp3C [BPUM_RS05510] or opp4C [BPUM_RS05475]) or (BPUM_RS05515 or BPUM_RS05455 or BPUM_RS06060 or BPUM_RS04170) or BPUM_RS04180 or (BPUM_RS05465 or BPUM_RS05500 or BPUM_RS06065)
   MetaNetX MNXR29611

84. Glycine Reversible Transport via Proton Symport (GLYt2r)
   Glycine [extracellular space] + H+ [extracellular space] <-> Glycine [cytosol] + H+ [cytosol]
   Genes: BPUM_RS18090
   MetaNetX MNXR100368

85. H2O Transport via Diffusion (H2Ot)
   H2O [extracellular space] <-> H2O [cytosol]
   MetaNetX MNXR98641

86. Heme transport via ABC system (HEMEti), EC 3.6.3.41
   ATP [cytosol] + H2O [cytosol] + Protoheme [extracellular space] -> ADP [cytosol] + H+ [cytosol] + Protoheme [cytosol] + phosphate [cytosol]
   MetaNetX MNXR76153

87. Mercury (Hg+2) ABC transporter (HG2abc)
   ATP [cytosol] + H2O [cytosol] + Hg2+ [cytosol] -> ADP [cytosol] + H+ [cytosol] + Hg2+ [extracellular space] + phosphate [cytosol]
   Genes: BPUM_RS15005 or BPUM_RS15055 or BPUM_RS06455
   MetaNetX MNXR2956

88. Hypoxanthine Transport (HYXNt)
   Hypoxanthine [extracellular space] <-> Hypoxanthine [cytosol]
   Genes: BPUM_RS13160
   MetaNetX MNXR100749

89. L-isoleucine reversible transport via proton symport (ILEt2r)
   H+ [extracellular space] + L-isoleucine [extracellular space] <-> H+ [cytosol] + L-isoleucine [cytosol]
   Genes: brnQ [BPUM_RS12960] or brnQ [BPUM_RS12955]
   MetaNetX MNXR3095

90. Isoniazid permease (ISNZDp)
   Isoniazid [extracellular space] <-> Isoniazid [cytosol]

91. Lactulose transport via proton symport (LACTLt)
   H+ [extracellular space] + Lactulose [extracellular space] <-> H+ [cytosol] + Lactulose [cytosol]

92. L-leucine reversible transport via proton symport (LEUt2r)
   H+ [extracellular space] + L-leucine [extracellular space] <-> H+ [cytosol] + L-leucine [cytosol]
   Genes: brnQ [BPUM_RS12960] or brnQ [BPUM_RS12955]
   MetaNetX MNXR3223

93. L-lysine transport out via proton antiport reversible (LYSt3r)
   H+ [extracellular space] + L-lysine [cytosol] <-> H+ [cytosol] + L-lysine [extracellular space]
   Genes: BPUM_RS01620 or BPUM_RS02660 or BPUM_RS12055 or BPUM_RS12930
   MetaNetX MNXR3355

94. L-Lactate Reversible Transport via Proton Symport (L_LACt2r)
   H+ [extracellular space] + L-lactate [extracellular space] <-> H+ [cytosol] + L-lactate [cytosol]
   Genes: BPUM_RS01590 or BPUM_RS01590 [WP_012008848.1]
   MetaNetX MNXR101277

95. maltohexaose transport via ABC system (MALTHXabc)
   ATP [cytosol] + H2O [cytosol] + Maltohexaose [extracellular space] -> ADP [cytosol] + H+ [cytosol] + Maltohexaose [cytosol] + phosphate [cytosol]
   Genes: BPUM_RS17895 or BPUM_RS17900 or BPUM_RS17890
   MetaNetX MNXR55687

96. Maltotriose transport via ABC system (MALTTRabc), EC 3.6.3
   ATP [cytosol] + H2O [cytosol] + maltotriose [extracellular space] -> ADP [cytosol] + H+ [cytosol] + maltotriose [cytosol] + phosphate [cytosol]
   Genes: BPUM_RS17895 and BPUM_RS17900 and BPUM_RS17890 and unknown gene
   MetaNetX MNXR55689

97. maltose transport via ABC system (MALTabc), EC 3.6.3.19
   ATP [cytosol] + H2O [cytosol] + Maltose [extracellular space] -> ADP [cytosol] + H+ [cytosol] + Maltose [cytosol] + phosphate [cytosol]
   Genes: (BPUM_RS08805 and BPUM_RS08810 and BPUM_RS08815) or BPUM_RS04765 or (BPUM_RS17890 and BPUM_RS17895 and BPUM_RS17900)
   MetaNetX MNXR3403

98. maltose transport via PEP:Pyr PTS (MALTpts)
   Maltose [extracellular space] + Phosphoenolpyruvate [cytosol] -> Maltose 6-phosphate [cytosol] + Pyruvate [cytosol]
   Genes: unknown genes and ptsP [BPUM_RS06485]
   MetaNetX MNXR3404

99. Malate transport via proton symport (2 H) (MALt2_2)
   2 H+ [extracellular space] + L-malate [extracellular space] -> 2 H+ [cytosol] + L-malate [cytosol]
   Genes: dctP [BPUM_RS02285]
   MetaNetX MNXR3407

100. mannotriose transport via ABC transporter (MANTRabc)
   ATP [cytosol] + H2O [cytosol] + mannotriose (beta-1,4) [extracellular space] -> ADP [cytosol] + H+ [cytosol] + mannotriose (beta-1,4) [cytosol] + phosphate [cytosol]

101. L-methionyl-L-alanine transport via ABC system (METALAabc)
   ATP [cytosol] + H2O [cytosol] + L-methionyl-L-alanine [extracellular space] -> ADP [cytosol] + H+ [cytosol] + L-methionyl-L-alanine [cytosol] + phosphate [cytosol]
   Genes: (BPUM_RS04175 or BPUM_RS05460 or BPUM_RS06085 or BPUM_RS05520) or (BPUM_RS06055 or opp4C [BPUM_RS05475] or opp3C [BPUM_RS05510]) or (BPUM_RS05455 or BPUM_RS05515 or BPUM_RS04170 or BPUM_RS06060) or BPUM_RS04180 or (BPUM_RS06065 or BPUM_RS05500 or BPUM_RS05465)
   MetaNetX MNXR79907

102. D-methionine transport via ABC system (METDabc)
   ATP [cytosol] + H2O [cytosol] + D-Methionine [extracellular space] -> ADP [cytosol] + H+ [cytosol] + D-Methionine [cytosol] + phosphate [cytosol]
   Genes: unknown gene and (metQ [BPUM_RS14645] or metQ [WP_012011185.1]) and BPUM_RS14650
   MetaNetX MNXR3489

103. L-methionine S-oxide transport via ABC system (METSOX1abc)
   ATP [cytosol] + H2O [cytosol] + L-Methionine Sulfoxide [extracellular space] -> ADP [cytosol] + H+ [cytosol] + L-Methionine Sulfoxide [cytosol] + phosphate [cytosol]
   Genes: unknown gene and BPUM_RS14650 and (metQ [WP_012011185.1] or metQ [BPUM_RS14645])
   MetaNetX MNXR3496

104. L-methionine R-oxide transport via ABC system (METSOX2abc)
   ATP [cytosol] + H2O [cytosol] + L-methionine-R-sulfoxide [extracellular space] -> ADP [cytosol] + H+ [cytosol] + L-methionine-R-sulfoxide [cytosol] + phosphate [cytosol]
   Genes: unknown gene and BPUM_RS14650 and (metQ [WP_012011185.1] or metQ [BPUM_RS14645])
   MetaNetX MNXR27805

105. L-methionine transport via ABC system (METabc)
   ATP [cytosol] + H2O [cytosol] + L-methionine [extracellular space] -> ADP [cytosol] + H+ [cytosol] + L-methionine [cytosol] + phosphate [cytosol]
   Genes: (metQ [WP_012011185.1] or metQ [BPUM_RS14645]) and BPUM_RS14650 and unknown gene
   MetaNetX MNXR3503

106. mannitol transport via PEP:Pyr PTS (MNLpts)
   D-Mannitol [extracellular space] + Phosphoenolpyruvate [cytosol] -> D-Mannitol 1-phosphate [cytosol] + Pyruvate [cytosol]
   Genes: unknown gene and BPUM_RS02045 and ptsP [BPUM_RS06485] and (BPUM_RS02045 or BPUM_RS02040) and (BPUM_RS02045 or BPUM_RS02040)
   MetaNetX MNXR38088

107. manganese transport via ABC system (MNabc), EC 3.6.3.35
   ATP [cytosol] + H2O [cytosol] + Mn2+ [extracellular space] -> ADP [cytosol] + H+ [cytosol] + Mn2+ [cytosol] + phosphate [cytosol]
   Genes: BPUM_RS15020 and unknown gene and BPUM_RS15015 and BPUM_RS15010
   MetaNetX MNXR19986

108. manganese transport in via proton symport (MNt2)
   H+ [extracellular space] + Mn2+ [extracellular space] -> H+ [cytosol] + Mn2+ [cytosol]
   Genes: BPUM_RS02255
   MetaNetX MNXR69476

109. Sodium Proton Antiporter (H:Na Is 1:1) (NAt3_1)
   H+ [extracellular space] + Sodium [cytosol] <-> H+ [cytosol] + Sodium [extracellular space]
   Genes: (BPUM_RS05610 or BPUM_RS14985) or (nhaC [WP_012011743.1] and (BPUM_RS14985 or BPUM_RS05610))
   MetaNetX MNXR101803

110. Transport of Ammonium ion (NH4tb), EC 3.2.1.18
   Ammonium [extracellular space] <-> Ammonium [cytosol]
   MetaNetX MNXR82602

111. O2 transport in via diffusion (O2t5i)
   O2 [extracellular space] -> O2 [cytosol]

112. Oxalate secretion by diffusion (OXAte)
   oxalate(2-) [cytosol] -> oxalate(2-) [extracellular space]

113. Lead (Pb+2) ABC transporter (PBt)
   ATP [cytosol] + H2O [cytosol] + Lead [cytosol] -> ADP [cytosol] + H+ [cytosol] + Lead [extracellular space] + phosphate [cytosol]
   Genes: BPUM_RS15005 or BPUM_RS15055 or BPUM_RS06455
   MetaNetX MNXR94339

114. phosphate transport via ABC system (PIabc), EC 3.6.3.27
   ATP [cytosol] + H2O [cytosol] + phosphate [extracellular space] -> ADP [cytosol] + H+ [cytosol] + 2 phosphate [cytosol]
   Genes: pstA [BPUM_RS11125] and pstC [BPUM_RS11130] and BPUM_RS11135 and (pstB [BPUM_RS11115] or pstB [BPUM_RS11120])
   MetaNetX MNXR4293

115. PIt6b irreversible (PIt6bi)
   H+ [extracellular space] + phosphate [extracellular space] -> H+ [cytosol] + phosphate [cytosol]
   Genes: BPUM_RS05935

116. PIt7ir
   3 Sodium [extracellular space] + phosphate [extracellular space] -> 3 Sodium [cytosol] + phosphate [cytosol]
   Genes: BPUM_RS11375

117. Diphosphate export via proton symport (PPIt2e)
   H+ [cytosol] + Diphosphate [cytosol] -> H+ [extracellular space] + Diphosphate [extracellular space]
   Genes: BPUM_RS05935
   MetaNetX MNXR29077

118. Transport of Proline via Pat4 (PROPAT4te)
   L-proline [extracellular space] <-> L-proline [cytosol]
   Genes: BPUM_RS01190
   MetaNetX MNXR4457

119. L-proline transport via ABC system (PROabc)
   ATP [cytosol] + H2O [cytosol] + L-proline [extracellular space] -> ADP [cytosol] + H+ [cytosol] + phosphate [cytosol] + L-proline [cytosol]
   Genes: BPUM_RS18415
   MetaNetX MNXR4453

120. L proline transport in via proton symport (PROt2)
   H+ [extracellular space] + L-proline [extracellular space] -> H+ [cytosol] + L-proline [cytosol]
   Genes: BPUM_RS01190

121. Putrescine-ABC transport (PTRCabc), EC 3.6.3.31
   ATP [cytosol] + H2O [cytosol] + Putrescine [extracellular space] -> ADP [cytosol] + H+ [cytosol] + phosphate [cytosol] + Putrescine [cytosol]
   Genes: unknown genes and BPUM_RS01785 and unknown genes
   MetaNetX MNXR29076

122. raffinose transport via ABC system (import) (RAFFabc)
   ATP [cytosol] + H2O [cytosol] + Raffinose [extracellular space] -> ADP [cytosol] + H+ [cytosol] + phosphate [cytosol] + Raffinose [cytosol]

123. riboflavin transport in via proton symport reversible (RIBFLVt2r)
   H+ [extracellular space] + Riboflavin [extracellular space] <-> H+ [cytosol] + Riboflavin [cytosol]
   Genes: BPUM_RS10220
   MetaNetX MNXR4624

124. salicin transport via PEP:Pyr PTS (SALCpts)
   Phosphoenolpyruvate [cytosol] + Salicin [extracellular space] -> Pyruvate [cytosol] + Salicin 6-phosphate [cytosol]
   Genes: (BPUM_RS08760 or BPUM_RS17665 or BPUM_RS18050 or BPUM_RS01250) and unknown gene and (BPUM_RS18050 or BPUM_RS01250 or BPUM_RS08760 or BPUM_RS17665) and ptsP [BPUM_RS06485] and (BPUM_RS18050 or BPUM_RS01250 or BPUM_RS17665 or BPUM_RS08760)
   MetaNetX MNXR55898

125. D sorbitol transport via PEPPyr PTS (SBTpts)
   Phosphoenolpyruvate [cytosol] + D-glucitol [extracellular space] -> Pyruvate [cytosol] + D-Sorbitol 6-phosphate [cytosol]
   Genes: srlA [BPUM_RS07215] and ptsP [BPUM_RS06485] and srlE [BPUM_RS07220] and unknown gene and BPUM_RS07225
   MetaNetX MNXR4785

126. L-serine reversible transport via proton symport (SERt2r)
   H+ [extracellular space] + L-serine [extracellular space] <-> H+ [cytosol] + L-serine [cytosol]
   Genes: BPUM_RS18090
   MetaNetX MNXR104352

127. sulfate transport in via proton symport (SO4t2)
   H+ [extracellular space] + sulfate [extracellular space] <-> H+ [cytosol] + sulfate [cytosol]
   Genes: BPUM_RS07350 or (BPUM_RS15465 or BPUM_RS00940)
   MetaNetX MNXR4870

128. spermidine transport via ABC system (SPMDabc), EC 3.6.3.31
   ATP [cytosol] + H2O [cytosol] + Spermidine [extracellular space] -> ADP [cytosol] + H+ [cytosol] + phosphate [cytosol] + Spermidine [cytosol]
   Genes: BPUM_RS01785 and unknown genes
   MetaNetX MNXR29075

129. stachyose transport via ABC system (import) (STYSabc)
   ATP [cytosol] + H2O [cytosol] + Stachyose [extracellular space] -> ADP [cytosol] + H+ [cytosol] + phosphate [cytosol] + Stachyose [cytosol]

130. succinate transport via proton symport (2 H) (SUCCt2_2)
   2 H+ [extracellular space] + Succinate [extracellular space] -> 2 H+ [cytosol] + Succinate [cytosol]
   Genes: dctP [BPUM_RS02285]
   MetaNetX MNXR4947

131. succinate transport via proton symport (SUCCt2r)
   H+ [extracellular space] + Succinate [extracellular space] <-> H+ [cytosol] + Succinate [cytosol]
   MetaNetX MNXR4949

132. sucrose transport via PEP:Pyr PTS (SUCpts), EC 2.7.1.69
   Phosphoenolpyruvate [cytosol] + Sucrose [extracellular space] -> Pyruvate [cytosol] + Sucrose 6-phosphate [cytosol]
   Genes: BPUM_RS17105 and BPUM_RS17105 and unknown gene and ptsP [BPUM_RS06485]
   MetaNetX MNXR4963

133. thiamine transport via ABC system (THMabc)
   ATP [cytosol] + H2O [cytosol] + Thiamin [extracellular space] -> ADP [cytosol] + H+ [cytosol] + phosphate [cytosol] + Thiamin [cytosol]
   Genes: unknown genes and BPUM_RS17690
   MetaNetX MNXR5051

134. trehalose transport via PEP:Pyr PTS (TREpts), EC 2.7.1.69
   Phosphoenolpyruvate [cytosol] + Trehalose [extracellular space] -> Pyruvate [cytosol] + alpha,alpha-Trehalose 6-phosphate [cytosol]
   Genes: treP [BPUM_RS03750] and ptsP [BPUM_RS06485] and treP [BPUM_RS03750] and unknown gene
   MetaNetX MNXR5126

135. L-tryptophan reversible transport via proton symport (TRPt2r)
   H+ [extracellular space] + L-tryptophan [extracellular space] <-> H+ [cytosol] + L-tryptophan [cytosol]
   Genes: BPUM_RS04880
   MetaNetX MNXR5145

136. uracil transport in via proton symport (URAt2)
   H+ [extracellular space] + uracil [extracellular space] -> H+ [cytosol] + uracil [cytosol]
   Genes: BPUM_RS07300

137. L-valine reversible transport via proton symport (VALt2r)
   H+ [extracellular space] + L-valine [extracellular space] <-> H+ [cytosol] + L-valine [cytosol]
   Genes: brnQ [BPUM_RS12960] or brnQ [BPUM_RS12955]
   MetaNetX MNXR5323

138. xanthine transport in via proton symport (XANt2)
   H+ [extracellular space] + Xanthine [extracellular space] -> H+ [cytosol] + Xanthine [cytosol]
   Genes: BPUM_RS17055 or pbuX [BPUM_RS09750] or pbuX [WP_012010329.1]

139. D-xylose transport via ABC system (XYLabc)
   ATP [cytosol] + H2O [cytosol] + aldehydo-D-xylose [extracellular space] -> ADP [cytosol] + H+ [cytosol] + phosphate [cytosol] + aldehydo-D-xylose [cytosol]
   MetaNetX MNXR79874

140. D-Xylose Reversible Transport (XYLt)
   aldehydo-D-xylose [extracellular space] <-> aldehydo-D-xylose [cytosol]
   Genes: BPUM_RS11605 or BPUM_RS09205
   MetaNetX MNXR105270

141. zinc transport via ABC system (ZNabc), EC 3.6.3.5
   ATP [cytosol] + H2O [cytosol] + Zinc [extracellular space] -> ADP [cytosol] + H+ [cytosol] + phosphate [cytosol] + Zinc [cytosol]
   Genes: BPUM_RS11205 and BPUM_RS11210 and BPUM_RS13475
   MetaNetX MNXR5385

142. Major Facilitator (Mfs) Tcdb:2.A.18.6.3 (r1144)
   L-glutamate [extracellular space] + Sodium [extracellular space] -> L-glutamate [cytosol] + Sodium [cytosol]
   Genes: BPUM_RS02295

143. Major Facilitator(MFS) TCDB:2.A.1.14.6 (r2137)
   Chloride [extracellular space] <-> Chloride [cytosol]
   MetaNetX MNXR1218

144. 7-Aminoclonazepam transport, reversible, hypothetical reaction (t7ACZP)
   7-Aminoclonazepam [extracellular space] <-> 7-Aminoclonazepam [cytosol]

145. 7-Amino Nitrozepam transport, reversible, hypothetical reaction (tANZP)
   7-Amino Nitrozepam [extracellular space] <-> 7-Amino Nitrozepam [cytosol]

146. Chloramphenicol transport, reversible, hypothetical reaction (tCAP)
   Chloramphenicol [extracellular space] <-> Chloramphenicol [cytosol]

147. Clonazepam transport, reversible, hypothetical reaction (tCZP)
   Clonazepam [extracellular space] <-> Clonazepam [cytosol]

148. Nitrosochloramphenicol transport, reversible, hypothetical reaction (tNCAP)
   Nitrosochloramphenicol [extracellular space] <-> Nitrosochloramphenicol [cytosol]

149. Nitrazepam transport, reversible, hypothetical reaction (tNZP)
   Nitrazepam, Benzalin, Neozepam [extracellular space] <-> Nitrazepam, Benzalin, Neozepam [cytosol]

150. Copper transport via ABC system (Cuabc), EC 3.6.3.4
   ATP [cytosol] + Cu2+ [extracellular space] + H2O [cytosol] -> ADP [cytosol] + Cu2+ [cytosol] + H+ [cytosol] + phosphate [cytosol]
   Genes: BPUM_RS15005 or BPUM_RS15055 or BPUM_RS06455
   MetaNetX MNXR19990

151. Copper export via ATPase (Cut1), EC 3.6.3, 3.6.3.4
   ATP [cytosol] + Cu2+ [cytosol] + H2O [cytosol] -> ADP [cytosol] + Cu2+ [extracellular space] + H+ [cytosol] + phosphate [cytosol]
   Genes: BPUM_RS15005 or BPUM_RS06455 or BPUM_RS15055
   MetaNetX MNXR19990

152. glucose/mannose:H+ permease (D_GLUMANt)
   D-Glutamate [extracellular space] + H+ [cytosol] + D-Mannose [cytosol] <-> D-Glutamate [cytosol] + H+ [extracellular space] + D-Mannose [extracellular space]
   Genes: BPUM_RS01615

153. mannose transport via ABC transporter (MANabc)
   ATP [cytosol] + H2O [cytosol] + D-Mannose [extracellular space] -> ADP [cytosol] + H+ [cytosol] + D-Mannose [cytosol] + phosphate [cytosol]

154. D-mannose transport in via proton symport reversible (MANt2r)
   H+ [extracellular space] + D-Mannose [extracellular space] <-> H+ [cytosol] + D-Mannose [cytosol]
   Genes: BPUM_RS01615
   MetaNetX MNXR3431

155. D-mannose transport via PEP:Pyr PTS (MANpts)
   D-Mannose [extracellular space] + Phosphoenolpyruvate [cytosol] -> D-Mannose 6-phosphate [cytosol] + Pyruvate [cytosol]
   Genes: unknown genes and ptsP [BPUM_RS06485]
   MetaNetX MNXR3429

156. Fumarate transport via diffusion (FUMt)
   Fumarate [cytosol] <-> Fumarate [extracellular space]
   Genes: BPUM_RS02270

157. Fumarate transport via proton symport (2 H) (FUMt2_2)
   Fumarate [extracellular space] + 2 H+ [extracellular space] -> Fumarate [cytosol] + 2 H+ [cytosol]
   Genes: dctP [BPUM_RS02285]
   MetaNetX MNXR2343

158. potassium transport via uniport reversible (facilitated diffusion) (Kt1r)
   potassium [extracellular space] <-> potassium [cytosol]
   MetaNetX MNXR3189

159. potassium proton antiporter irreversible (Kt3)
   H+ [extracellular space] + potassium [cytosol] -> H+ [cytosol] + potassium [extracellular space]
   Genes: BPUM_RS06300 or BPUM_RS06795

160. magnesium transport via ABC system (MG2abc), EC 3.6.3.2
   ATP [cytosol] + H2O [cytosol] + magnesium [extracellular space] -> ADP [cytosol] + H+ [cytosol] + magnesium [cytosol] + phosphate [cytosol]
   MetaNetX MNXR3513

161. magnesium transport in/out via permease (no H+) (MGt5)
   magnesium [cytosol] <-> magnesium [extracellular space]
   Genes: mgtE [WP_012009711.1] or (corA [BPUM_RS03860] or corA [WP_012009277.1])
   MetaNetX MNXR3516

162. D-ribose transport out via ABC system (RIBABCte)
   ATP [cytosol] + H2O [cytosol] + D-ribose [cytosol] -> ADP [cytosol] + H+ [cytosol] + phosphate [cytosol] + D-ribose [extracellular space]
   Genes: (BPUM_RS17325 or BPUM_RS16220) and rbsB [BPUM_RS16230] and (rbsC [BPUM_RS16225] or BPUM_RS17320) and rbsD [BPUM_RS16215]
   MetaNetX MNXR69860

163. D-ribose transport via ABC system (RIBabc), EC 3.6.3.17
   ATP [cytosol] + H2O [cytosol] + D-ribose [extracellular space] -> ADP [cytosol] + H+ [cytosol] + phosphate [cytosol] + D-ribose [cytosol]
   Genes: (BPUM_RS16220 or BPUM_RS17325) and rbsB [BPUM_RS16230] and (rbsC [BPUM_RS16225] or BPUM_RS17320) and rbsD [BPUM_RS16215]
   MetaNetX MNXR69860